L-citrulline biosynthesis

Organism: Oryza rufipogon
Source: OrufipogonCyc enzyme list, placed on PMN pathways by enzyme name (computationally predicted pathway/genome database)

Reactions in order:
1. L-glutamine + H2O => L-glutamate + ammonia + H+ (EC 3.5.1.38, 3.5.1.2; GLUTAMIN-RXN)
   enzyme: glutaminase, encoded by ORUFI06G10610, ORUFI10G00040, ORUFI06G10990, ORUFI04G03760, ORUFI04G03790, ORUFI04G03840, ORUFI10G02710, ORUFI10G03660, ORUFI10G04950, ORUFI11G01320, ORUFI02G31240, ORUFI07G00010, ORUFI07G00030, ORUFI11G17050, ORUFI11G17500, ORUFI11G25760, ORUFI04G28760, ORUFI01G22550, ORUFI01G22870, ORUFI12G17220, ORUFI12G18450, ORUFI01G25600, ORUFI03G11390, ORUFI01G27860, ORUFI01G29710, ORUFI03G14190, ORUFI05G10230, ORUFI07G25960, ORUFI05G17540, ORUFI07G27210, ORUFI03G28910, ORUFI05G27020, ORUFI08G11930, ORUFI05G28210, ORUFI05G28280, ORUFI05G28490
2. L-glutamate + ATP => γ-L-glutamyl 5-phosphate + ADP (EC 2.7.2.11; GLUTKIN-RXN)
   enzyme: glutamate 5-kinase, encoded by ORUFI01G40570, ORUFI05G20150
3. γ-L-glutamyl 5-phosphate + NADPH + H+ => L-glutamate 5-semialdehyde + phosphate + NADP+ (EC 1.2.1.41; GLUTSEMIALDEHYDROG-RXN)
   enzyme: glutamate-5-semialdehyde dehydrogenase, encoded by ORUFI01G40570, ORUFI05G20150
4. an electron-transfer quinone + L-proline [in] => an electron-transfer quinol + H+ [in] + (S)-1-pyrroline-5-carboxylate [in] (EC 1.5.5.2; RXN-14903; location: inner membrane (sensu Gram-negative Bacteria))
   enzyme: proline dehydrogenase, encoded by ORUFI10G19020
5. H+ + H2O + (S)-1-pyrroline-5-carboxylate <=> L-glutamate 5-semialdehyde (SPONTPRO-RXN; spontaneous)
6. L-glutamate + L-glutamate 5-semialdehyde => L-ornithine + 2-oxoglutarate (EC 2.6.1.13; ORNITHINE-GLU-AMINOTRANSFERASE-RXN)
   enzyme: ornithine aminotransferase, encoded by ORUFI03G28450
   follows step 3
7. H2O + L-arginine => urea + L-ornithine (EC 3.5.3.1; ARGINASE-RXN)
   enzyme: arginase, encoded by ORUFI04G00340
8. L-ornithine + carbamoyl phosphate <=> H+ + L-citrulline + phosphate (EC 2.1.3.3; ORNCARBAMTRANSFER-RXN)
   enzyme: ornithine carbamoyltransferase, encoded by ORUFI02G31030
   follows step 6

Genes (42): ORUFI06G10610, ORUFI10G00040, ORUFI06G10990, ORUFI04G03760, ORUFI04G03790, ORUFI04G03840, ORUFI10G02710, ORUFI10G03660, ORUFI10G04950, ORUFI11G01320, ORUFI02G31240, ORUFI07G00010, ORUFI07G00030, ORUFI11G17050, ORUFI11G17500, ORUFI11G25760, ORUFI04G28760, ORUFI01G22550, ORUFI01G22870, ORUFI12G17220, ORUFI12G18450, ORUFI01G25600, ORUFI03G11390, ORUFI01G27860, ORUFI01G29710, ORUFI03G14190, ORUFI05G10230, ORUFI07G25960, ORUFI05G17540, ORUFI07G27210, ORUFI03G28910, ORUFI05G27020, ORUFI08G11930, ORUFI05G28210, ORUFI05G28280, ORUFI05G28490, ORUFI01G40570, ORUFI05G20150, ORUFI10G19020, ORUFI03G28450, ORUFI04G00340, ORUFI02G31030

Identifier: CITRULBIO-PWY
Pathway class: L-citrulline Biosynthesis
Linked pathways: L-proline -> L-proline biosynthesis I; L-glutamine -> L-glutamine biosynthesis I
Evidence in the reference record: computational

Summary (from the reference record of this pathway):
General Information: L-citrulline is a non-standard amino acid that is not normally incorporated into proteins during protein synthesis. The name citrulline was coined in 1930 from Citrullus lanatus var lanatus, the Latin name of the watermelon, from which it was first isolated. Citrulline might be an import metabolite involved in the shuttling of nitrogen between the mitochondrion and chloroplast. The existence of an ornithine-citrulline shuttle has been speculated. This shuttle would allow the safe transport of the toxic metabolite ammonia in the form of amino acids. The ornithine-citrulline shuttle also provides a means for the transport of carbon dioxide from mitochondria to plastids [PMID 16143558]. L-ornithine is an important precursor in the biosynthesis of polyamines. Note on the pathway's relevance in Arabidopsis: To the best of our knowledge, the pathway presented here has not been confirmed although all the steps of which it is composed have enzymes associated to them (experimentally demonstrated or not). For this reason, we have kept this pathway in the database until further evidence proves or disprove its existence. In plants, the conversion of L-glutamate to L-glutamate-5-semialdehyde is catalyzed by a bifunctional enzyme, δ1-pyrroline-5-carboxylate synthetase, that has both γ-glutamyl kinase and γ-glutamyl phosphate reductase activities [PMID 9223347].
